L-leucine degradation in Volvox carteri f. nagariensis

Class: Amino-acid degradation. Proteins placed by automatic annotation (unreviewed entries).

Sub-pathway: (S)-3-hydroxy-3-methylglutaryl-CoA from 3-isovaleryl-CoA
Step 2 of 3: methylcrotonoyl-CoA carboxylase (EC 6.4.1.4). Genes: VOLCADRAFT_108896 (D8TKT6)
  3-methylbut-2-enoyl-CoA + hydrogencarbonate + ATP = 3-methyl-(2E)-glutaconyl-CoA + ADP + phosphate + H(+) [RHEA:13589]
